Alanine, aspartate and glutamate metabolism - Citromicrobium sp. JL477
KEGG pathway cij00250
Organism: Citromicrobium sp. JL477 (Prokaryotes > Bacteria > Alphaproteobacteria > Citromicrobium)
The steps and any description are KEGG's general ones. This genome's genes are matched to them by orthology.
Only part of this genome's gene assignments is listed here.
Class: Metabolism > Amino acid metabolism

[Reactions]
Succinate semialdehyde => Succinate. Succinate semialdehyde + NAD+ + H2O <=> Succinate + NADH + H+ (R00713, EC 1.2.1.16). Catalysed by succinate-semialdehyde dehydrogenase / glutarate-semialdehyde dehydrogenase: WG74_15095.
Succinate semialdehyde => Succinate. Succinate semialdehyde + NADP+ + H2O <=> Succinate + NADPH + H+ (R00714, EC 1.2.1.16, 1.2.1.79). Catalysed by succinate-semialdehyde dehydrogenase / glutarate-semialdehyde dehydrogenase: WG74_15095.
L-Glutamate => L-Glutamine. ATP + L-Glutamate + Ammonia <=> ADP + Orthophosphate + L-Glutamine (R00253, EC 6.3.1.2). Catalysed by glutamine synthetase: glnA (WG74_07490).
L-Glutamine => Ammonia + L-Glutamate. L-Glutamine + H2O <=> L-Glutamate + Ammonia (R00256, EC 6.3.5.5). Catalysed by carbamoyl-phosphate synthase large subunit: WG74_10005; carbamoyl-phosphate synthase small subunit: WG74_10020.
L-Glutamine => Carbamoyl phosphate. 2 ATP + L-Glutamine + HCO3- + H2O <=> 2 ADP + Orthophosphate + L-Glutamate + Carbamoyl phosphate (R00575, EC 6.3.5.5). Catalysed by carbamoyl-phosphate synthase large subunit: WG74_10005; carbamoyl-phosphate synthase small subunit: WG74_10020.
L-Aspartate => N-Carbamoyl-L-aspartate. Carbamoyl phosphate + L-Aspartate <=> Orthophosphate + N-Carbamoyl-L-aspartate (R01397, EC 2.1.3.2). Catalysed by aspartate carbamoyltransferase catalytic subunit: pyrB (WG74_06945).
